A KEGG organism pathway
Organism: Halalkaliarchaeum sp. AArc-CO (Prokaryotes > Archaea > Methanobacteriota > Halalkaliarchaeum)
Derived from the reference map by orthology, which does not show that the pathway is active here.

Reaction sequence 1
1) D-Gluconic acid => 2-Dehydro-3-deoxy-D-gluconate. D-Gluconic acid <=> 2-Dehydro-3-deoxy-D-gluconate + H2O (R01538, EC 4.2.1.140). Catalysed by gluconate/galactonate dehydratase: rspA2 (AArcCO_0893).
2) 2-Dehydro-3-deoxy-D-gluconate => 2-Dehydro-3-deoxy-6-phospho-D-gluconate. ATP + 2-Dehydro-3-deoxy-D-gluconate <=> ADP + 2-Dehydro-3-deoxy-6-phospho-D-gluconate (R01541, EC 2.7.1.178, 2.7.1.45). Catalysed by 2-dehydro-3-deoxygluconokinase: rbsK (AArcCO_0152); 2-dehydro-3-deoxyglucono/galactono-kinase: rbsK (AArcCO_0152), rbsK4 (AArcCO_1659).
3) 2-Dehydro-3-deoxy-6-phospho-D-gluconate <=> D-Glyceraldehyde 3-phosphate + Pyruvate (R05605, EC 4.1.2.14, 4.1.2.55). Catalysed by 2-dehydro-3-deoxy-phosphogluconate/2-dehydro-3-deoxy-6-phosphogalactonate aldolase: eda (AArcCO_0782).
4) D-Glyceraldehyde 3-phosphate => 3-Phospho-D-glyceroyl phosphate. D-Glyceraldehyde 3-phosphate + Orthophosphate + NAD+ <=> 3-Phospho-D-glyceroyl phosphate + NADH + H+ (R01061, EC 1.2.1.12, 1.2.1.59). Catalysed by glyceraldehyde 3-phosphate dehydrogenase (phosphorylating): gapA (AArcCO_0472); glyceraldehyde-3-phosphate dehydrogenase (NAD(P)+) (phosphorylating): gapA2 (AArcCO_0706). Alternatively: D-Glyceraldehyde 3-phosphate + Orthophosphate + NADP+ <=> 3-Phospho-D-glyceroyl phosphate + NADPH + H+ (R01063, EC 1.2.1.59). Catalysed by glyceraldehyde-3-phosphate dehydrogenase (NAD(P)+) (phosphorylating): gapA2.
5) 3-Phospho-D-glyceroyl phosphate => 3-Phospho-D-glycerate. ATP + 3-Phospho-D-glycerate <=> ADP + 3-Phospho-D-glyceroyl phosphate (R01512, EC 2.7.2.3). Catalysed by phosphoglycerate kinase: pgk (AArcCO_0473).

Reaction sequence 2 (genes listed for only part of it)
1) beta-D-Glucose 6-phosphate => D-Glucono-1,5-lactone 6-phosphate. beta-D-Glucose 6-phosphate + NAD+ <=> D-Glucono-1,5-lactone 6-phosphate + NADH + H+ (R10907, EC 1.1.1.388). Catalysed by NAD+ dependent glucose-6-phosphate dehydrogenase: wcaG (AArcCO_0262).
2) D-Glucono-1,5-lactone 6-phosphate => 6-Phospho-D-gluconate. Reaction R02035. No gene is listed for this step.
3) 6-Phospho-D-gluconate => D-Ribulose 5-phosphate. 6-Phospho-D-gluconate + NADP+ <=> D-Ribulose 5-phosphate + CO2 + NADPH + H+ (R01528, EC 1.1.1.44). Catalysed by 6-phosphogluconate dehydrogenase: gnd (AArcCO_2244). Alternatively: 6-Phospho-D-gluconate + NAD+ <=> D-Ribulose 5-phosphate + CO2 + NADH + H+ (R10221, EC 1.1.1.343). Catalysed by 6-phosphogluconate dehydrogenase: gnd.

Further reactions
D-Ribulose 5-phosphate <=> D-Ribose 5-phosphate. D-Ribose 5-phosphate <=> D-Ribulose 5-phosphate (R01056, EC 5.3.1.6). Catalysed by ribose 5-phosphate isomerase A: rpiA (AArcCO_0113).
D-Fructose 6-phosphate <=> alpha-D-Glucose 6-phosphate. alpha-D-Glucose 6-phosphate <=> D-Fructose 6-phosphate (R13199, EC 5.3.1.9). Catalysed by glucose-6-phosphate isomerase: pgi (AArcCO_0895).
alpha-D-Glucose 6-phosphate <=> beta-D-Glucose 6-phosphate (R02739, EC 5.3.1.9). Catalysed by glucose-6-phosphate isomerase: pgi.
D-Fructose 1,6-bisphosphate <=> D-Glyceraldehyde 3-phosphate. D-Fructose 1,6-bisphosphate <=> Glycerone phosphate + D-Glyceraldehyde 3-phosphate (R01068, EC 4.1.2.13). Catalysed by fructose-bisphosphate aldolase, class I: AArcCO_1579; fructose-bisphosphate aldolase / 2-amino-3,7-dideoxy-D-threo-hept-6-ulosonate synthase: AArcCO_2293.
D-Ribose 5-phosphate <=> 5-Phospho-alpha-D-ribose 1-diphosphate. ATP + D-Ribose 5-phosphate <=> AMP + 5-Phospho-alpha-D-ribose 1-diphosphate (R01049, EC 2.7.6.1). Catalysed by ribose-phosphate pyrophosphokinase: prsA (AArcCO_2890).
D-Glyceraldehyde => D-Glycerate. D-Glyceraldehyde + H2O + Oxidized ferredoxin <=> D-Glycerate + H+ + Reduced ferredoxin (R08571, EC 1.2.7.5). Catalysed by aldehyde:ferredoxin oxidoreductase: AArcCO_0011, AArcCO_1339, AArcCO_1663, AArcCO_2209, AArcCO_2800, AArcCO_2870.
D-Fructose 1,6-bisphosphate => D-Fructose 6-phosphate. D-Fructose 1,6-bisphosphate + H2O <=> D-Fructose 6-phosphate + Orthophosphate (R00762, EC 3.1.3.11). Catalysed by fructose-1,6-bisphosphatase I: fbp (AArcCO_1578).
alpha-D-Glucose 6-phosphate <=> beta-D-Fructose 6-phosphate (R02740, EC 5.3.1.9). Catalysed by glucose-6-phosphate isomerase: pgi.
D-Glycerate => 2-Phospho-D-glycerate. D-Glycerate + ATP <=> 2-Phospho-D-glycerate + ADP (R08572, EC 2.7.1.165). Catalysed by glycerate 2-kinase: gckA (AArcCO_1598).
alpha-D-Ribose 1-phosphate <=> D-Ribose 5-phosphate (R01057, EC 5.4.2.2, 5.4.2.7). Catalysed by phosphomannomutase / phosphoglucomutase: manB4 (AArcCO_1950); phosphopentomutase: manB3 (AArcCO_1709).
2-Deoxy-D-ribose 1-phosphate <=> 2-Deoxy-D-ribose 5-phosphate (R02749, EC 5.4.2.7). Catalysed by phosphopentomutase: manB3.
2-Deoxy-D-ribose 5-phosphate <=> D-Glyceraldehyde 3-phosphate. 2-Deoxy-D-ribose 5-phosphate <=> D-Glyceraldehyde 3-phosphate + Acetaldehyde (R01066, EC 4.1.2.4). Catalysed by deoxyribose-phosphate aldolase: deoC (AArcCO_1563).
D-Ribose 1,5-bisphosphate <=> D-Ribulose 1,5-bisphosphate (R10555, EC 5.3.1.29). Catalysed by ribose 1,5-bisphosphate isomerase: gcd2-3 (AArcCO_0940).
alpha-D-Ribose 1-phosphate => D-Ribose 1,5-bisphosphate. alpha-D-Ribose 1-phosphate + ATP <=> D-Ribose 1,5-bisphosphate + ADP (R13089, EC 2.7.1.239). Catalysed by alpha-D-ribose-1-phosphate 5-kinase (ATP): rbsK2 (AArcCO_0939).

Other genes on the map
tdh2 (AArcCO_2057): Threonine dehydrogenase or related Zn-dependent dehydrogenase [K22969; EC 1.1.1.47]

The pathway described above: Pentose phosphate pathway - Halalkaliarchaeum sp. AArc-CO
KEGG pathway haaa00030
Class: Metabolism > Carbohydrate metabolism

Modules complete in this genome
PRPP biosynthesis, ribose-5P => PRPP (M00005)
Semi-phosphorylative Entner-Doudoroff pathway, gluconate => glycerate-3P (M00308)
Pentose bisphosphate pathway (nucleoside degradation), archaea, nucleoside/NMP => 3-PGA/glycerone phosphate (M00968)
